Peaxi162Scf00324g00531 targets (part 3 of 5)
Petunia axillaris, PlantRegMap

Method: promoter scan with the factor's binding motif, no further support

Genes with the motif in their promoter, continued:
Peaxi162Scf00190g01013, Peaxi162Scf00190g01218, Peaxi162Scf00191g00051, Peaxi162Scf00191g00113, Peaxi162Scf00191g00212, Peaxi162Scf00191g01212, Peaxi162Scf00191g01322, Peaxi162Scf00192g00019, Peaxi162Scf00192g00042, Peaxi162Scf00192g00116, Peaxi162Scf00192g00519, Peaxi162Scf00192g00524, Peaxi162Scf00192g00715, Peaxi162Scf00192g00719, Peaxi162Scf00192g00720, Peaxi162Scf00192g00835, Peaxi162Scf00192g01212, Peaxi162Scf00193g00044, Peaxi162Scf00193g00061, Peaxi162Scf00193g00098, Peaxi162Scf00193g00126, Peaxi162Scf00193g00131, Peaxi162Scf00193g00616, Peaxi162Scf00193g00721, Peaxi162Scf00193g00730,
Peaxi162Scf00194g00005, Peaxi162Scf00194g00012, Peaxi162Scf00194g00065, Peaxi162Scf00194g00218, Peaxi162Scf00194g00220, Peaxi162Scf00194g00630, Peaxi162Scf00194g00929, Peaxi162Scf00194g01021, Peaxi162Scf00194g01048, Peaxi162Scf00194g01049, Peaxi162Scf00195g00010, Peaxi162Scf00195g00028, Peaxi162Scf00195g00099, Peaxi162Scf00195g00124, Peaxi162Scf00195g00412, Peaxi162Scf00195g00522, Peaxi162Scf00195g00910, Peaxi162Scf00195g01111, Peaxi162Scf00195g01214, Peaxi162Scf00195g01217, Peaxi162Scf00195g01222, Peaxi162Scf00195g01226, Peaxi162Scf00196g00002, Peaxi162Scf00196g00007, Peaxi162Scf00196g00053,
Peaxi162Scf00196g00113, Peaxi162Scf00196g00119, Peaxi162Scf00196g00221, Peaxi162Scf00196g00612, Peaxi162Scf00196g01023, Peaxi162Scf00197g00026, Peaxi162Scf00197g00034, Peaxi162Scf00197g00048, Peaxi162Scf00197g00052, Peaxi162Scf00197t00001, Peaxi162Scf00198g00015, Peaxi162Scf00198g00024, Peaxi162Scf00198g00036, Peaxi162Scf00198g00089, Peaxi162Scf00198g00098, Peaxi162Scf00198g00124, Peaxi162Scf00198g00136, Peaxi162Scf00198g00137, Peaxi162Scf00198g00217, Peaxi162Scf00198g00513, Peaxi162Scf00198g00516, Peaxi162Scf00198g00612, Peaxi162Scf00198g00911, Peaxi162Scf00198g01026, Peaxi162Scf00198g01027,
Peaxi162Scf00198g01112, Peaxi162Scf00198g01120, Peaxi162Scf00199g00810, Peaxi162Scf00199g00915, Peaxi162Scf00199g00923, Peaxi162Scf00199t00021, Peaxi162Scf00200g00051, Peaxi162Scf00201g00011, Peaxi162Scf00201g00023, Peaxi162Scf00201g00127, Peaxi162Scf00201g00129, Peaxi162Scf00201g00232, Peaxi162Scf00201g00235, Peaxi162Scf00201g00248, Peaxi162Scf00201g00330, Peaxi162Scf00201g00333, Peaxi162Scf00201g00414, Peaxi162Scf00201g00422, Peaxi162Scf00201g10021, Peaxi162Scf00202g00010, Peaxi162Scf00202g00012, Peaxi162Scf00202g00068, Peaxi162Scf00202g00089, Peaxi162Scf00202g00119, Peaxi162Scf00202g00313,
Peaxi162Scf00202g02025, Peaxi162Scf00203g00044, Peaxi162Scf00203g00110, Peaxi162Scf00203g00113, Peaxi162Scf00203g00126, Peaxi162Scf00203g00812, Peaxi162Scf00204g00085, Peaxi162Scf00204g00167, Peaxi162Scf00204g00622, Peaxi162Scf00204g01613, Peaxi162Scf00205g00004, Peaxi162Scf00205g00010, Peaxi162Scf00205g00023, Peaxi162Scf00205g00032, Peaxi162Scf00205g00053, Peaxi162Scf00205g00072, Peaxi162Scf00205g00119, Peaxi162Scf00205g00120, Peaxi162Scf00205g00820, Peaxi162Scf00205g00914, Peaxi162Scf00205g00925, Peaxi162Scf00205g01111, Peaxi162Scf00205g01127, Peaxi162Scf00206g00019, Peaxi162Scf00206g00035,
Peaxi162Scf00206g00710, Peaxi162Scf00206g01011, Peaxi162Scf00206g01012, Peaxi162Scf00207g00018, Peaxi162Scf00207g00023, Peaxi162Scf00207g00045, Peaxi162Scf00207g00116, Peaxi162Scf00207g00139, Peaxi162Scf00207g00165, Peaxi162Scf00207g00248, Peaxi162Scf00207g00313, Peaxi162Scf00207g00328, Peaxi162Scf00207g00334, Peaxi162Scf00207g00336, Peaxi162Scf00207g00526, Peaxi162Scf00207g00532, Peaxi162Scf00207g00538, Peaxi162Scf00207g00640, Peaxi162Scf00207g00645, Peaxi162Scf00207g00738, Peaxi162Scf00207g00747, Peaxi162Scf00207g00931, Peaxi162Scf00207g00946, Peaxi162Scf00207g01030, Peaxi162Scf00207g01050,
Peaxi162Scf00207g01235, Peaxi162Scf00207g01241, Peaxi162Scf00207g01242, Peaxi162Scf00207g01342, Peaxi162Scf00207g01364, Peaxi162Scf00207g01365, Peaxi162Scf00207g01367, Peaxi162Scf00207g01424, Peaxi162Scf00207g01425, Peaxi162Scf00207g01430, Peaxi162Scf00207g01514, Peaxi162Scf00207g01539, Peaxi162Scf00207g01540, Peaxi162Scf00207g01541, Peaxi162Scf00207g01543, Peaxi162Scf00207g01546, Peaxi162Scf00207g01617, Peaxi162Scf00207g01630, Peaxi162Scf00208g00005, Peaxi162Scf00208g00014, Peaxi162Scf00208g00027, Peaxi162Scf00208g00173, Peaxi162Scf00208g00179, Peaxi162Scf00209g00005, Peaxi162Scf00209g00017,
Peaxi162Scf00209g00099, Peaxi162Scf00209g00130, Peaxi162Scf00209g00325, Peaxi162Scf00209g00326, Peaxi162Scf00209g00329, Peaxi162Scf00209g00411, Peaxi162Scf00209g00412, Peaxi162Scf00209g00515, Peaxi162Scf00209g00832, Peaxi162Scf00209g00845, Peaxi162Scf00209g00937, Peaxi162Scf00209g00939, Peaxi162Scf00209g00943, Peaxi162Scf00210g00008, Peaxi162Scf00210g00093, Peaxi162Scf00210g00097, Peaxi162Scf00210g00153, Peaxi162Scf00210g00224, Peaxi162Scf00210g00617, Peaxi162Scf00211g00111, Peaxi162Scf00211g01735, Peaxi162Scf00212g00035, Peaxi162Scf00212g00045, Peaxi162Scf00212g00216, Peaxi162Scf00212g00717,
Peaxi162Scf00212g01218, Peaxi162Scf00212t00028, Peaxi162Scf00212t00071, Peaxi162Scf00213g00119, Peaxi162Scf00213g00132, Peaxi162Scf00213g00914, Peaxi162Scf00213g00939, Peaxi162Scf00213g00940, Peaxi162Scf00213g01313, Peaxi162Scf00213g01416, Peaxi162Scf00213g01418, Peaxi162Scf00213g01515, Peaxi162Scf00214g00011, Peaxi162Scf00214g00410, Peaxi162Scf00214g01313, Peaxi162Scf00215g00032, Peaxi162Scf00215g00411, Peaxi162Scf00216g00063, Peaxi162Scf00216g00116, Peaxi162Scf00217g00009, Peaxi162Scf00217g00032, Peaxi162Scf00217g00101, Peaxi162Scf00218g00002, Peaxi162Scf00218g00013, Peaxi162Scf00218g00029,
Peaxi162Scf00218g00126, Peaxi162Scf00218g00178, Peaxi162Scf00218g00725, Peaxi162Scf00218g00813, Peaxi162Scf00219g00003, Peaxi162Scf00219g00053, Peaxi162Scf00219g00123, Peaxi162Scf00219g00512, Peaxi162Scf00219t00111, Peaxi162Scf00220g00211, Peaxi162Scf00221g00512, Peaxi162Scf00222g00021, Peaxi162Scf00222g00046, Peaxi162Scf00222g00059, Peaxi162Scf00222g00064, Peaxi162Scf00222g00073, Peaxi162Scf00222g00119, Peaxi162Scf00222g00121, Peaxi162Scf00222g00125, Peaxi162Scf00222g00246, Peaxi162Scf00222g00316, Peaxi162Scf00222g00415, Peaxi162Scf00222g00527, Peaxi162Scf00222g00530, Peaxi162Scf00222g00624,
Peaxi162Scf00222g00716, Peaxi162Scf00222g01020, Peaxi162Scf00222g01022, Peaxi162Scf00223g00094, Peaxi162Scf00223g00810, Peaxi162Scf00223g00811, Peaxi162Scf00223g01422, Peaxi162Scf00223g01514, Peaxi162Scf00224g00034, Peaxi162Scf00224g00068, Peaxi162Scf00224g00101, Peaxi162Scf00224g00217, Peaxi162Scf00224g00218, Peaxi162Scf00224g00411, Peaxi162Scf00224g00513, Peaxi162Scf00224g00613, Peaxi162Scf00224g00819, Peaxi162Scf00224g00820, Peaxi162Scf00224g10116, Peaxi162Scf00224g10118, Peaxi162Scf00225g00014, Peaxi162Scf00225g00047, Peaxi162Scf00225g00086, Peaxi162Scf00225g00128, Peaxi162Scf00225g00129,
Peaxi162Scf00225g00421, Peaxi162Scf00225g00424, Peaxi162Scf00225g00522, Peaxi162Scf00226g00097, Peaxi162Scf00226g00217, Peaxi162Scf00226g00714, Peaxi162Scf00226g00923, Peaxi162Scf00226g00925, Peaxi162Scf00226g00933, Peaxi162Scf00226g00936, Peaxi162Scf00227g00048, Peaxi162Scf00227g00108, Peaxi162Scf00227g00611, Peaxi162Scf00227g00720, Peaxi162Scf00227g00915, Peaxi162Scf00228g00007, Peaxi162Scf00228g00019, Peaxi162Scf00228g00024, Peaxi162Scf00228g00036, Peaxi162Scf00228g00056, Peaxi162Scf00228g00514, Peaxi162Scf00228g00515, Peaxi162Scf00228g00726, Peaxi162Scf00228g00738, Peaxi162Scf00228g00912,
Peaxi162Scf00229g00011, Peaxi162Scf00229g00096, Peaxi162Scf00229g00097, Peaxi162Scf00229g00123, Peaxi162Scf00229g00412, Peaxi162Scf00229g01114, Peaxi162Scf00229g01118, Peaxi162Scf00229g01212, Peaxi162Scf00229g01513, Peaxi162Scf00230g00143, Peaxi162Scf00230g01010, Peaxi162Scf00231g00011, Peaxi162Scf00231g00029, Peaxi162Scf00231g00061, Peaxi162Scf00231g00125, Peaxi162Scf00231g00249, Peaxi162Scf00231g00333, Peaxi162Scf00231g00335, Peaxi162Scf00231g00915, Peaxi162Scf00231g00918, Peaxi162Scf00231g01015, Peaxi162Scf00231g01117, Peaxi162Scf00231g10125, Peaxi162Scf00232g00021, Peaxi162Scf00232g00023,
Peaxi162Scf00232g00045, Peaxi162Scf00232g00076, Peaxi162Scf00232g00078, Peaxi162Scf00232g00089, Peaxi162Scf00232g00101, Peaxi162Scf00232g00110, Peaxi162Scf00232g00227, Peaxi162Scf00232g00416, Peaxi162Scf00232g00517, Peaxi162Scf00232g01133, Peaxi162Scf00232g10022, Peaxi162Scf00232g10023, Peaxi162Scf00233g00015, Peaxi162Scf00233g00044, Peaxi162Scf00234g00042, Peaxi162Scf00234g00410, Peaxi162Scf00234g00713, Peaxi162Scf00235g00010, Peaxi162Scf00235g00085, Peaxi162Scf00235g00428, Peaxi162Scf00235g00616, Peaxi162Scf00235g00733, Peaxi162Scf00235g00819, Peaxi162Scf00235g00827, Peaxi162Scf00235g00839,
Peaxi162Scf00236g00005, Peaxi162Scf00236g00215, Peaxi162Scf00236g00711, Peaxi162Scf00236g01011, Peaxi162Scf00237g00002, Peaxi162Scf00237g00028, Peaxi162Scf00237g00041, Peaxi162Scf00237g00101, Peaxi162Scf00237g00182, Peaxi162Scf00237g01412, Peaxi162Scf00237g01814, Peaxi162Scf00237g02221, Peaxi162Scf00238g00023, Peaxi162Scf00238g00026, Peaxi162Scf00238g00084, Peaxi162Scf00238g00091, Peaxi162Scf00238g00097, Peaxi162Scf00238g00119, Peaxi162Scf00238g00131, Peaxi162Scf00238g00713, Peaxi162Scf00238g00714, Peaxi162Scf00238g00810, Peaxi162Scf00238g01311, Peaxi162Scf00238g01417, Peaxi162Scf00239g00023,
Peaxi162Scf00240g01429, Peaxi162Scf00241g00015, Peaxi162Scf00241g00016, Peaxi162Scf00241g00024, Peaxi162Scf00241g00030, Peaxi162Scf00241g00034, Peaxi162Scf00241g00035, Peaxi162Scf00241g00059, Peaxi162Scf00241g00066, Peaxi162Scf00241g00072, Peaxi162Scf00241g00220, Peaxi162Scf00241g00221, Peaxi162Scf00241g00318, Peaxi162Scf00241g00324, Peaxi162Scf00241g00417, Peaxi162Scf00241g00624, Peaxi162Scf00241g00813, Peaxi162Scf00241g01410, Peaxi162Scf00242g00015, Peaxi162Scf00242g00023, Peaxi162Scf00242g00091, Peaxi162Scf00242g00092, Peaxi162Scf00242g00093, Peaxi162Scf00243g00102, Peaxi162Scf00244g00007,
Peaxi162Scf00244g00029, Peaxi162Scf00244g00062, Peaxi162Scf00244g00105, Peaxi162Scf00244g00112, Peaxi162Scf00244g00510, Peaxi162Scf00244g01420, Peaxi162Scf00245g00010, Peaxi162Scf00245g00011, Peaxi162Scf00245g00077, Peaxi162Scf00245g00112, Peaxi162Scf00245g00118, Peaxi162Scf00245g00136, Peaxi162Scf00245g00912, Peaxi162Scf00245g01014, Peaxi162Scf00245g01210, Peaxi162Scf00245g01314, Peaxi162Scf00246g00023, Peaxi162Scf00246g00045, Peaxi162Scf00246g00071, Peaxi162Scf00246g00811, Peaxi162Scf00246g00812, Peaxi162Scf00246g01120, Peaxi162Scf00247g00012, Peaxi162Scf00247g00311, Peaxi162Scf00247g00320,
Peaxi162Scf00247g00514, Peaxi162Scf00247g01011, Peaxi162Scf00248g00115, Peaxi162Scf00248g00212, Peaxi162Scf00249g00062, Peaxi162Scf00249g00068, Peaxi162Scf00249g00108, Peaxi162Scf00249g00123, Peaxi162Scf00249g00719, Peaxi162Scf00249g00811, Peaxi162Scf00250g00511, Peaxi162Scf00251g00097, Peaxi162Scf00251g01010, Peaxi162Scf00251g01217, Peaxi162Scf00252g00021, Peaxi162Scf00252g00115, Peaxi162Scf00252g00118, Peaxi162Scf00252g00123, Peaxi162Scf00252g00228, Peaxi162Scf00252g00412, Peaxi162Scf00252g00820, Peaxi162Scf00252g01216, Peaxi162Scf00253g00076, Peaxi162Scf00253g00217, Peaxi162Scf00253g00313,
Peaxi162Scf00253g00318, Peaxi162Scf00253g00324, Peaxi162Scf00253g00417, Peaxi162Scf00253g00513, Peaxi162Scf00253g00825, Peaxi162Scf00253g01129, Peaxi162Scf00253g01319, Peaxi162Scf00253g01410, Peaxi162Scf00254g00018, Peaxi162Scf00254g00129, Peaxi162Scf00254g00215, Peaxi162Scf00254g00421, Peaxi162Scf00254g00512, Peaxi162Scf00254g00513, Peaxi162Scf00254g00518, Peaxi162Scf00254g00621, Peaxi162Scf00254g00712, Peaxi162Scf00255g00012, Peaxi162Scf00255g00327, Peaxi162Scf00255g01119, Peaxi162Scf00255g01120, Peaxi162Scf00256g00024, Peaxi162Scf00256g00035, Peaxi162Scf00256g00812, Peaxi162Scf00256g00815,
Peaxi162Scf00256g00817, Peaxi162Scf00256g00914, Peaxi162Scf00257g00220, Peaxi162Scf00257g01624, Peaxi162Scf00257g01626, Peaxi162Scf00258g00009, Peaxi162Scf00258g00023, Peaxi162Scf00258g00024, Peaxi162Scf00258g00114, Peaxi162Scf00258g00118, Peaxi162Scf00258g00123, Peaxi162Scf00258g00411, Peaxi162Scf00258g00424, Peaxi162Scf00258g00431, Peaxi162Scf00258g00438, Peaxi162Scf00258g00519, Peaxi162Scf00258g00623, Peaxi162Scf00258g00719, Peaxi162Scf00258g00816, Peaxi162Scf00258g00820, Peaxi162Scf00258g00920, Peaxi162Scf00258g00921, Peaxi162Scf00258g00925, Peaxi162Scf00259g00019, Peaxi162Scf00259g00038,
Peaxi162Scf00259g00104, Peaxi162Scf00259g00126, Peaxi162Scf00259g00213, Peaxi162Scf00259g00414, Peaxi162Scf00260g00001, Peaxi162Scf00260g00062, Peaxi162Scf00260g00420, Peaxi162Scf00261g00109, Peaxi162Scf00261g00127, Peaxi162Scf00262g00012, Peaxi162Scf00262g00118, Peaxi162Scf00262g00119, Peaxi162Scf00262g10118, Peaxi162Scf00263g00004, Peaxi162Scf00263g00026, Peaxi162Scf00263g00032, Peaxi162Scf00263g00033, Peaxi162Scf00263g00036, Peaxi162Scf00263g00083, Peaxi162Scf00263g00110, Peaxi162Scf00263g00122, Peaxi162Scf00263g00168, Peaxi162Scf00263g00229, Peaxi162Scf00263g00614, Peaxi162Scf00263g00918,
Peaxi162Scf00263g00923, Peaxi162Scf00263g00927, Peaxi162Scf00263g01019, Peaxi162Scf00263g01414, Peaxi162Scf00263t00091, Peaxi162Scf00264g00010, Peaxi162Scf00264g00213, Peaxi162Scf00264g00321, Peaxi162Scf00264g00415, Peaxi162Scf00264g00416, Peaxi162Scf00264g00513, Peaxi162Scf00264g00519, Peaxi162Scf00264g00610, Peaxi162Scf00264g00629, Peaxi162Scf00264g00713, Peaxi162Scf00264g00836, Peaxi162Scf00264g00837, Peaxi162Scf00264g00841, Peaxi162Scf00265g00012, Peaxi162Scf00265g00714, Peaxi162Scf00266g00098, Peaxi162Scf00266g00718, Peaxi162Scf00267g00038, Peaxi162Scf00267g00069, Peaxi162Scf00267g00131,
Peaxi162Scf00267g00137, Peaxi162Scf00267g00138, Peaxi162Scf00267g01017, Peaxi162Scf00267g01019, Peaxi162Scf00268g00086, Peaxi162Scf00268g00117, Peaxi162Scf00268g00148, Peaxi162Scf00268g01017, Peaxi162Scf00268g01133, Peaxi162Scf00268g01216, Peaxi162Scf00268g01219, Peaxi162Scf00268g01424, Peaxi162Scf00268g01426, Peaxi162Scf00268g01431, Peaxi162Scf00269g00034, Peaxi162Scf00269g00079, Peaxi162Scf00269g00512, Peaxi162Scf00269g00514, Peaxi162Scf00269g01526, Peaxi162Scf00269g01617, Peaxi162Scf00270g00002, Peaxi162Scf00270g00012, Peaxi162Scf00270g00019, Peaxi162Scf00270g00024, Peaxi162Scf00270g00077,
Peaxi162Scf00270g00089, Peaxi162Scf00270g00098, Peaxi162Scf00270g00109, Peaxi162Scf00270g00314, Peaxi162Scf00270g00317, Peaxi162Scf00270g00419, Peaxi162Scf00270g00420, Peaxi162Scf00270g00423, Peaxi162Scf00270g00516, Peaxi162Scf00270g00816, Peaxi162Scf00270g00819, Peaxi162Scf00270g00824, Peaxi162Scf00270g00828, Peaxi162Scf00270g00915, Peaxi162Scf00270g01115, Peaxi162Scf00270g01119, Peaxi162Scf00271g00003, Peaxi162Scf00271g00043, Peaxi162Scf00271g00048, Peaxi162Scf00271g00057, Peaxi162Scf00271g00128, Peaxi162Scf00271g00133, Peaxi162Scf00271g00833, Peaxi162Scf00271g00834, Peaxi162Scf00272g00010,
Peaxi162Scf00272g00224, Peaxi162Scf00272g00824, Peaxi162Scf00272g00827, Peaxi162Scf00272g00923, Peaxi162Scf00272t00081, Peaxi162Scf00273g01010, Peaxi162Scf00274g00056, Peaxi162Scf00274g00057, Peaxi162Scf00274g00066, Peaxi162Scf00274g00115, Peaxi162Scf00274g00311, Peaxi162Scf00274g00342, Peaxi162Scf00274g00352, Peaxi162Scf00274g00443, Peaxi162Scf00274g00457, Peaxi162Scf00274g00521, Peaxi162Scf00274g00613, Peaxi162Scf00274g00617, Peaxi162Scf00274g00625, Peaxi162Scf00274g00749, Peaxi162Scf00274g00834, Peaxi162Scf00275g00036, Peaxi162Scf00275g00074, Peaxi162Scf00275g00085, Peaxi162Scf00275g00114,
Peaxi162Scf00275g00215, Peaxi162Scf00276g00010, Peaxi162Scf00276g00115, Peaxi162Scf00276g00118, Peaxi162Scf00276g00211, Peaxi162Scf00276g01316, Peaxi162Scf00280g00051, Peaxi162Scf00280g00065, Peaxi162Scf00280g01015, Peaxi162Scf00281g00079, Peaxi162Scf00281g00215, Peaxi162Scf00281g00319, Peaxi162Scf00281g00413, Peaxi162Scf00281g00710, Peaxi162Scf00282g00062, Peaxi162Scf00282g00075, Peaxi162Scf00282g00110, Peaxi162Scf00282g00124, Peaxi162Scf00282g00133, Peaxi162Scf00282g00137, Peaxi162Scf00282g00211, Peaxi162Scf00282g00221, Peaxi162Scf00282g00225, Peaxi162Scf00282g00331, Peaxi162Scf00282g00418,
Peaxi162Scf00282g00616, Peaxi162Scf00284g00018, Peaxi162Scf00284g00067, Peaxi162Scf00284g00076, Peaxi162Scf00284g00077, Peaxi162Scf00284g00133, Peaxi162Scf00284g00135, Peaxi162Scf00284g00220, Peaxi162Scf00284g00230, Peaxi162Scf00284g00315, Peaxi162Scf00284g00316, Peaxi162Scf00284g00417, Peaxi162Scf00284g00420, Peaxi162Scf00284g00521, Peaxi162Scf00284g00529, Peaxi162Scf00284g00618, Peaxi162Scf00284g00619, Peaxi162Scf00284g00620, Peaxi162Scf00284g00626, Peaxi162Scf00284g00821, Peaxi162Scf00284g01051, Peaxi162Scf00285g00014, Peaxi162Scf00285g00076, Peaxi162Scf00285g00226, Peaxi162Scf00285g00310,
Peaxi162Scf00285g00422, Peaxi162Scf00285g00717, Peaxi162Scf00285g00930, Peaxi162Scf00285g00933, Peaxi162Scf00286g00018, Peaxi162Scf00286g00082, Peaxi162Scf00286g00235, Peaxi162Scf00286g00236, Peaxi162Scf00286g00326, Peaxi162Scf00286g00334, Peaxi162Scf00286g00335, Peaxi162Scf00286g00338, Peaxi162Scf00286g00342, Peaxi162Scf00286g00439, Peaxi162Scf00286g00445, Peaxi162Scf00286g00449, Peaxi162Scf00286g00532, Peaxi162Scf00286g00649, Peaxi162Scf00286g00719, Peaxi162Scf00286g00825, Peaxi162Scf00286g00829, Peaxi162Scf00286g01034, Peaxi162Scf00286g01035, Peaxi162Scf00286g01045, Peaxi162Scf00287g00022,
Peaxi162Scf00287g00098, Peaxi162Scf00287g00133, Peaxi162Scf00287g00142, Peaxi162Scf00287g00151, Peaxi162Scf00287g00196, Peaxi162Scf00287g01315, Peaxi162Scf00287g01514, Peaxi162Scf00287g01620, Peaxi162Scf00287g01630, Peaxi162Scf00287g01631, Peaxi162Scf00288g00005, Peaxi162Scf00288g00096, Peaxi162Scf00288g00109, Peaxi162Scf00288g00117, Peaxi162Scf00288g00815, Peaxi162Scf00288g00911, Peaxi162Scf00288g01211, Peaxi162Scf00288g01310, Peaxi162Scf00289g00010, Peaxi162Scf00289g00037, Peaxi162Scf00289g00310, Peaxi162Scf00290g00046, Peaxi162Scf00290g00064, Peaxi162Scf00290g00105, Peaxi162Scf00290g00123,
Peaxi162Scf00292g00054, Peaxi162Scf00293g00117, Peaxi162Scf00293g00511, Peaxi162Scf00294g01013, Peaxi162Scf00294g01311, Peaxi162Scf00295g00033, Peaxi162Scf00295g00075, Peaxi162Scf00295g01123, Peaxi162Scf00295g01127, Peaxi162Scf00295g01129, Peaxi162Scf00295g01131, Peaxi162Scf00296g00029, Peaxi162Scf00296g00055, Peaxi162Scf00296g00111, Peaxi162Scf00296g00135, Peaxi162Scf00296g00719, Peaxi162Scf00296g00723, Peaxi162Scf00296g00810, Peaxi162Scf00297g00033, Peaxi162Scf00297g00062, Peaxi162Scf00297g00082, Peaxi162Scf00297g00098, Peaxi162Scf00297g01121, Peaxi162Scf00297g01124, Peaxi162Scf00298g00054,
Peaxi162Scf00298g00106, Peaxi162Scf00299g00014, Peaxi162Scf00299g00320, Peaxi162Scf00299g00338, Peaxi162Scf00299g00339, Peaxi162Scf00299g00341, Peaxi162Scf00299g00546, Peaxi162Scf00299g00547, Peaxi162Scf00299g00612, Peaxi162Scf00299g00634, Peaxi162Scf00299g00636, Peaxi162Scf00299g00716, Peaxi162Scf00299g00835, Peaxi162Scf00299g00847, Peaxi162Scf00299g00854, Peaxi162Scf00300g00015, Peaxi162Scf00300g00058, Peaxi162Scf00300g00721, Peaxi162Scf00300g00834, Peaxi162Scf00301g00144, Peaxi162Scf00301g01111, Peaxi162Scf00302g00048, Peaxi162Scf00303g00043, Peaxi162Scf00304g00075, Peaxi162Scf00304g00085,
Peaxi162Scf00304g00127, Peaxi162Scf00304g00133, Peaxi162Scf00304g00137, Peaxi162Scf00304g00222, Peaxi162Scf00304g00414, Peaxi162Scf00304g00518, Peaxi162Scf00304g00616, Peaxi162Scf00304g00620, Peaxi162Scf00304g00917, Peaxi162Scf00304g01114, Peaxi162Scf00305g00106, Peaxi162Scf00305g00128, Peaxi162Scf00305g00413, Peaxi162Scf00305g00618, Peaxi162Scf00305g00814, Peaxi162Scf00305g00815, Peaxi162Scf00306g00082, Peaxi162Scf00306g00091, Peaxi162Scf00306g00111, Peaxi162Scf00307g00095, Peaxi162Scf00307g00117, Peaxi162Scf00307g01425, Peaxi162Scf00308g00051, Peaxi162Scf00309g00036, Peaxi162Scf00309g00120,
Peaxi162Scf00309g00121, Peaxi162Scf00309g00334, Peaxi162Scf00309g00623, Peaxi162Scf00309g00627, Peaxi162Scf00309g00810, Peaxi162Scf00309g00916, Peaxi162Scf00310g00043, Peaxi162Scf00310g00044, Peaxi162Scf00310g00046, Peaxi162Scf00310g00083, Peaxi162Scf00310g00517, Peaxi162Scf00310g00615, Peaxi162Scf00310g00822, Peaxi162Scf00311g00081, Peaxi162Scf00311g00092, Peaxi162Scf00311g00119, Peaxi162Scf00311g01314, Peaxi162Scf00312g00089, Peaxi162Scf00312g00220, Peaxi162Scf00312g00711, Peaxi162Scf00313g00019, Peaxi162Scf00313g00048, Peaxi162Scf00313g00055, Peaxi162Scf00313g00066, Peaxi162Scf00313g00210,
Peaxi162Scf00313g00815, Peaxi162Scf00313g00818, Peaxi162Scf00313g00916, Peaxi162Scf00314g00016, Peaxi162Scf00314g00019, Peaxi162Scf00314g00026, Peaxi162Scf00314g00047, Peaxi162Scf00314g00228, Peaxi162Scf00314g00229, Peaxi162Scf00314g00234, Peaxi162Scf00314g00235, Peaxi162Scf00314g00315, Peaxi162Scf00314g00426, Peaxi162Scf00314g00437, Peaxi162Scf00314g00535, Peaxi162Scf00314g00627, Peaxi162Scf00314g00628, Peaxi162Scf00314g00636, Peaxi162Scf00314g00643, Peaxi162Scf00314g00720, Peaxi162Scf00314g00734, Peaxi162Scf00314g00744, Peaxi162Scf00314g00922, Peaxi162Scf00314g00936, Peaxi162Scf00314g01027,
Peaxi162Scf00315g00011, Peaxi162Scf00315g00026, Peaxi162Scf00315g00048, Peaxi162Scf00315g00092, Peaxi162Scf00315g00813, Peaxi162Scf00315g01120, Peaxi162Scf00316g00061, Peaxi162Scf00316g00065, Peaxi162Scf00316g00327, Peaxi162Scf00316g00517, Peaxi162Scf00316g00518, Peaxi162Scf00316g00521, Peaxi162Scf00317g00017, Peaxi162Scf00317g00115, Peaxi162Scf00318g00065, Peaxi162Scf00318g00076, Peaxi162Scf00318g00316, Peaxi162Scf00318g00725, Peaxi162Scf00319g00009, Peaxi162Scf00319g00055, Peaxi162Scf00319g00811, Peaxi162Scf00319g00815, Peaxi162Scf00319g10013, Peaxi162Scf00320g00013, Peaxi162Scf00320g00052,
Peaxi162Scf00320g00512, Peaxi162Scf00321g00008, Peaxi162Scf00321g00036, Peaxi162Scf00321g00037, Peaxi162Scf00321g00216, Peaxi162Scf00322g00010, Peaxi162Scf00322g00027, Peaxi162Scf00322g00914, Peaxi162Scf00322g00917, Peaxi162Scf00322g01516, Peaxi162Scf00323g00052, Peaxi162Scf00323g00064, Peaxi162Scf00323g00616, Peaxi162Scf00323g00618, Peaxi162Scf00323g00620, Peaxi162Scf00323g00718, Peaxi162Scf00323g00822, Peaxi162Scf00323g00929, Peaxi162Scf00324g00328, Peaxi162Scf00324g00334, Peaxi162Scf00324g00512, Peaxi162Scf00324g00714, Peaxi162Scf00324g00719, Peaxi162Scf00324g00722, Peaxi162Scf00325g00007,
Peaxi162Scf00326g00074, Peaxi162Scf00326g00089, Peaxi162Scf00327g00008, Peaxi162Scf00327g00052, Peaxi162Scf00327g00079, Peaxi162Scf00327g00122, Peaxi162Scf00327g00138, Peaxi162Scf00327g00911, Peaxi162Scf00328g00014, Peaxi162Scf00328g00015, Peaxi162Scf00328g00022, Peaxi162Scf00328g00105, Peaxi162Scf00328g00117, Peaxi162Scf00328g00129, Peaxi162Scf00328g00213, Peaxi162Scf00328g00319, Peaxi162Scf00328g00414, Peaxi162Scf00328g00527, Peaxi162Scf00328g00619, Peaxi162Scf00328g00717, Peaxi162Scf00328g00827, Peaxi162Scf00328g01215, Peaxi162Scf00329g00017, Peaxi162Scf00329g00054, Peaxi162Scf00329g00117,
Peaxi162Scf00329g00433, Peaxi162Scf00329g00618, Peaxi162Scf00329g00935, Peaxi162Scf00329g00938, Peaxi162Scf00329g00939, Peaxi162Scf00329g00945, Peaxi162Scf00329t00001, Peaxi162Scf00330g00006, Peaxi162Scf00330g00012, Peaxi162Scf00330g00113, Peaxi162Scf00330g00124, Peaxi162Scf00331g00001, Peaxi162Scf00331g00033, Peaxi162Scf00331g00310, Peaxi162Scf00331g00311, Peaxi162Scf00331g00314, Peaxi162Scf00331g01020, Peaxi162Scf00331g01118, Peaxi162Scf00331g01129, Peaxi162Scf00332g00004, Peaxi162Scf00332g00015, Peaxi162Scf00332g00016, Peaxi162Scf00332g00023, Peaxi162Scf00332g00029, Peaxi162Scf00332g00111,
Peaxi162Scf00332g00130, Peaxi162Scf00332g00426, Peaxi162Scf00332g00428, Peaxi162Scf00332g00442, Peaxi162Scf00332g00444, Peaxi162Scf00332g00530, Peaxi162Scf00332g00543, Peaxi162Scf00332g00629, Peaxi162Scf00332g00632, Peaxi162Scf00332g00710, Peaxi162Scf00332g00773, Peaxi162Scf00332g00780, Peaxi162Scf00332g10028, Peaxi162Scf00332t00031, Peaxi162Scf00333g00411, Peaxi162Scf00333t00051, Peaxi162Scf00334g00053, Peaxi162Scf00334g00119, Peaxi162Scf00334g00210, Peaxi162Scf00334g00416, Peaxi162Scf00334g00421, Peaxi162Scf00334g00610, Peaxi162Scf00334t00121, Peaxi162Scf00335g00096, Peaxi162Scf00335g00310,
Peaxi162Scf00336g00036, Peaxi162Scf00336g00045, Peaxi162Scf00336g00086, Peaxi162Scf00336g00087, Peaxi162Scf00336g00159, Peaxi162Scf00336g01714, Peaxi162Scf00337g00029, Peaxi162Scf00337g00039, Peaxi162Scf00337g00112, Peaxi162Scf00337g00314, Peaxi162Scf00337g00413, Peaxi162Scf00337g00617, Peaxi162Scf00337g00916, Peaxi162Scf00337g00919, Peaxi162Scf00338g00002, Peaxi162Scf00338g00115, Peaxi162Scf00338g00218, Peaxi162Scf00338g00618, Peaxi162Scf00338t00021, Peaxi162Scf00339g00004, Peaxi162Scf00339g00047, Peaxi162Scf00339g00086, Peaxi162Scf00339g00512, Peaxi162Scf00339g01012, Peaxi162Scf00339g01131,
Peaxi162Scf00340g00061, Peaxi162Scf00341g00514, Peaxi162Scf00341g00515, Peaxi162Scf00341g00619, Peaxi162Scf00342g00001, Peaxi162Scf00342g00036, Peaxi162Scf00342g00113, Peaxi162Scf00342g00917, Peaxi162Scf00342g01319, Peaxi162Scf00342g01330, Peaxi162Scf00342g01333, Peaxi162Scf00342t00042, Peaxi162Scf00342t00043, Peaxi162Scf00342t00044, Peaxi162Scf00342t00045, Peaxi162Scf00342t00046, Peaxi162Scf00342t00047, Peaxi162Scf00342t00048, Peaxi162Scf00342t00049, Peaxi162Scf00342t00051, Peaxi162Scf00342t00052, Peaxi162Scf00342t00053, Peaxi162Scf00342t00054, Peaxi162Scf00342t00055, Peaxi162Scf00342t00056,
Peaxi162Scf00342t00057, Peaxi162Scf00342t00058, Peaxi162Scf00342t00059, Peaxi162Scf00342t00410, Peaxi162Scf00342t00411, Peaxi162Scf00342t00412, Peaxi162Scf00342t00413, Peaxi162Scf00342t00414, Peaxi162Scf00342t00415, Peaxi162Scf00342t00510, Peaxi162Scf00342t00511, Peaxi162Scf00342t00513, Peaxi162Scf00342t00514, Peaxi162Scf00342t00515, Peaxi162Scf00342t00516, Peaxi162Scf00342t00517, Peaxi162Scf00342t00518, Peaxi162Scf00342t00519, Peaxi162Scf00342t00520, Peaxi162Scf00342t00521, Peaxi162Scf00342t00522, Peaxi162Scf00342t00523, Peaxi162Scf00342t00524, Peaxi162Scf00342t00525, Peaxi162Scf00342t00526,
Peaxi162Scf00342t00527, Peaxi162Scf00342t00528, Peaxi162Scf00342t00529, Peaxi162Scf00342t00530, Peaxi162Scf00342t00531, Peaxi162Scf00342t00532, Peaxi162Scf00343g00019, Peaxi162Scf00344g00026, Peaxi162Scf00344g00199, Peaxi162Scf00344g00811, Peaxi162Scf00344g01012, Peaxi162Scf00344g01611, Peaxi162Scf00344g01711, Peaxi162Scf00344g02019, Peaxi162Scf00345g00066, Peaxi162Scf00345g00124, Peaxi162Scf00345g01013, Peaxi162Scf00345g01029, Peaxi162Scf00345t00062, Peaxi162Scf00346g00112, Peaxi162Scf00346g00312, Peaxi162Scf00346g00315, Peaxi162Scf00346g00316, Peaxi162Scf00346g00411, Peaxi162Scf00347g00003,
Peaxi162Scf00347g00011, Peaxi162Scf00347g00020, Peaxi162Scf00347g00071, Peaxi162Scf00347g00077, Peaxi162Scf00347g00616, Peaxi162Scf00347g00712, Peaxi162Scf00347g00819, Peaxi162Scf00347g00917, Peaxi162Scf00347g00923, Peaxi162Scf00347g01020, Peaxi162Scf00348g00051, Peaxi162Scf00348g00053, Peaxi162Scf00348g00062, Peaxi162Scf00348g00129, Peaxi162Scf00348g00214, Peaxi162Scf00348g00817, Peaxi162Scf00348g00818, Peaxi162Scf00349g00043, Peaxi162Scf00349g00057, Peaxi162Scf00349g00210, Peaxi162Scf00350g00014, Peaxi162Scf00350g00058, Peaxi162Scf00350g00091, Peaxi162Scf00351g00121, Peaxi162Scf00351g00123,
Peaxi162Scf00351g00221, Peaxi162Scf00351g00316, Peaxi162Scf00351g00322, Peaxi162Scf00351g00525, Peaxi162Scf00351g00618, Peaxi162Scf00351g00816, Peaxi162Scf00352g00039, Peaxi162Scf00352g00047, Peaxi162Scf00352g00074, Peaxi162Scf00352g00107, Peaxi162Scf00352g00213, Peaxi162Scf00352g01031, Peaxi162Scf00353g00001, Peaxi162Scf00353g00617, Peaxi162Scf00353g00731, Peaxi162Scf00353g00737, Peaxi162Scf00354g00026, Peaxi162Scf00354g00224, Peaxi162Scf00354g00225, Peaxi162Scf00354g00314, Peaxi162Scf00355g00005, Peaxi162Scf00356g00079, Peaxi162Scf00357g00013, Peaxi162Scf00357g00017, Peaxi162Scf00357g00054,
Peaxi162Scf00357g00064, Peaxi162Scf00357g00114, Peaxi162Scf00357g00119, Peaxi162Scf00357g00219, Peaxi162Scf00357g00424, Peaxi162Scf00357g00427, Peaxi162Scf00357g00520, Peaxi162Scf00357g00528, Peaxi162Scf00357g00724, Peaxi162Scf00357g00830, Peaxi162Scf00358g00035, Peaxi162Scf00358g00058, Peaxi162Scf00358g00513, Peaxi162Scf00358g00810, Peaxi162Scf00358g00815, Peaxi162Scf00358g01210, Peaxi162Scf00358g01213, Peaxi162Scf00358g01216, Peaxi162Scf00359g00108, Peaxi162Scf00359g01116, Peaxi162Scf00359g01219, Peaxi162Scf00359g01221, Peaxi162Scf00359g01222, Peaxi162Scf00360g00029, Peaxi162Scf00360g00616,
Peaxi162Scf00360g00813, Peaxi162Scf00360g00922, Peaxi162Scf00360g10014, Peaxi162Scf00361g00062, Peaxi162Scf00361g00101, Peaxi162Scf00361g00313, Peaxi162Scf00361g00518, Peaxi162Scf00361g00712, Peaxi162Scf00362g00022, Peaxi162Scf00362g00038, Peaxi162Scf00362g00046, Peaxi162Scf00362g00094, Peaxi162Scf00362g00110, Peaxi162Scf00362g00134, Peaxi162Scf00362g00138, Peaxi162Scf00362g00143, Peaxi162Scf00362g00145, Peaxi162Scf00362g00151, Peaxi162Scf00362g00220, Peaxi162Scf00362g00257, Peaxi162Scf00362g00343, Peaxi162Scf00362g00431, Peaxi162Scf00362g00434, Peaxi162Scf00362g00439, Peaxi162Scf00362g00530,
Peaxi162Scf00362g00535, Peaxi162Scf00362g00538, Peaxi162Scf00362g00546, Peaxi162Scf00362g00628, Peaxi162Scf00362g00634, Peaxi162Scf00362g00643, Peaxi162Scf00362g00651, Peaxi162Scf00362g00725, Peaxi162Scf00362g00841, Peaxi162Scf00362g00852, Peaxi162Scf00362g01152, Peaxi162Scf00362g01165, Peaxi162Scf00362g01184, Peaxi162Scf00362g01190, Peaxi162Scf00362g11100, Peaxi162Scf00362g11102, Peaxi162Scf00362t00111, Peaxi162Scf00362t00112, Peaxi162Scf00362t00114, Peaxi162Scf00362t00115, Peaxi162Scf00363g00019, Peaxi162Scf00363g00033, Peaxi162Scf00363g00317, Peaxi162Scf00363g00323, Peaxi162Scf00363g00412,
Peaxi162Scf00363g00520, Peaxi162Scf00363g00522, Peaxi162Scf00363g00614, Peaxi162Scf00363g00724, Peaxi162Scf00363g00727, Peaxi162Scf00363g00733, Peaxi162Scf00363g00822, Peaxi162Scf00363t00031, Peaxi162Scf00364g00127, Peaxi162Scf00365g00043, Peaxi162Scf00365g00112, Peaxi162Scf00365g00211, Peaxi162Scf00365g00212, Peaxi162Scf00365g00413, Peaxi162Scf00365g00936, Peaxi162Scf00365g00937, Peaxi162Scf00366g00029, Peaxi162Scf00366g00525, Peaxi162Scf00367g00073, Peaxi162Scf00367g00082, Peaxi162Scf00367g00092, Peaxi162Scf00367g00520, Peaxi162Scf00367g00712, Peaxi162Scf00368g00061, Peaxi162Scf00368g00092,
Peaxi162Scf00368g00111, Peaxi162Scf00368g00115, Peaxi162Scf00368g00919, Peaxi162Scf00370g00044, Peaxi162Scf00370g00062, Peaxi162Scf00370g00066, Peaxi162Scf00370g00110, Peaxi162Scf00370g00117, Peaxi162Scf00371g00032, Peaxi162Scf00371g00107, Peaxi162Scf00371g00510, Peaxi162Scf00371g00721, Peaxi162Scf00371g01024, Peaxi162Scf00372g00041, Peaxi162Scf00372g00054, Peaxi162Scf00372g00069, Peaxi162Scf00372g00096, Peaxi162Scf00372g00102, Peaxi162Scf00372g00716, Peaxi162Scf00372g00719, Peaxi162Scf00372g01012, Peaxi162Scf00373g00021, Peaxi162Scf00373g00139, Peaxi162Scf00373g00510, Peaxi162Scf00373g00817,
Peaxi162Scf00373g00823, Peaxi162Scf00373g01416, Peaxi162Scf00373t00081, Peaxi162Scf00374g00029, Peaxi162Scf00374g00031, Peaxi162Scf00374g00417, Peaxi162Scf00374g00723, Peaxi162Scf00374g00729, Peaxi162Scf00375g00003, Peaxi162Scf00375g00013, Peaxi162Scf00375g00044, Peaxi162Scf00375g00430, Peaxi162Scf00375g00618, Peaxi162Scf00375g00812, Peaxi162Scf00375t00002, Peaxi162Scf00376g00009, Peaxi162Scf00376g00010, Peaxi162Scf00376g00013, Peaxi162Scf00376g00032, Peaxi162Scf00376g00125, Peaxi162Scf00376g00130, Peaxi162Scf00376g00210, Peaxi162Scf00376g00327, Peaxi162Scf00376t00021, Peaxi162Scf00377g00018
